1-deoxy-D-xylulose 5-phosphate biosynthesis in Sphingobacterium psychroaquaticum

Class: Metabolic intermediate biosynthesis. Proteins placed by automatic annotation (unreviewed entries).

Sub-pathway: 1-deoxy-D-xylulose 5-phosphate from D-glyceraldehyde 3-phosphate and pyruvate
Step 1 of 1: 1-deoxy-D-xylulose-5-phosphate synthase (EC 2.2.1.7). Genes: dxs (SAMN05660862_2680, A0A1X7KB08)
  D-glyceraldehyde 3-phosphate + pyruvate + H(+) = 1-deoxy-D-xylulose 5-phosphate + CO2 [RHEA:12605]
